Pathway: Steroid biosynthesis - Pituophis catenifer annectens (San Diego gophersnake)
KEGG pathway pcae00100
Organism: Pituophis catenifer annectens (San Diego gophersnake) (Eukaryotes > Animals > Reptiles > Squamata)
Projected from a reference pathway through KEGG orthologs, so not all of it need apply to this organism.
Class: Metabolism > Lipid metabolism

[Cholecalciferol biosynthesis (module M00103, complete in this genome)]
1. 7-Dehydrocholesterol => Vitamin D3. 7-Dehydrocholesterol + hn <=> Vitamin D3 (R03311). Non-enzymatic.
2. Vitamin D3 => Calcidiol. Calcidiol + [Oxidized NADPH---hemoprotein reductase] + H2O <=> Vitamin D3 + [Reduced NADPH---hemoprotein reductase] + Oxygen (R03611, EC 1.14.14.24). Catalysed by vitamin D 25-hydroxylase: CYP2R1 (139327592).
3. Calcidiol => Calcitriol. Calcidiol + 2 Reduced adrenal ferredoxin + 2 H+ + Oxygen <=> Calcitriol + Oxidized adrenal ferredoxin + H2O (R03610, EC 1.14.15.18). Catalysed by calcidiol 1-monooxygenase (25-hydroxyvitamin D3 1alpha-hydroxylase): CYP27B1 (139310714).

[Cholesterol biosynthesis, FPP => cholesterol (module M00101, partly present)]
1. trans,trans-Farnesyl diphosphate => Presqualene diphosphate. 2 trans,trans-Farnesyl diphosphate <=> Diphosphate + Presqualene diphosphate (R00702, EC 2.5.1.21). Catalysed by farnesyl-diphosphate farnesyltransferase: FDFT1 (139319516).
2. Presqualene diphosphate => Squalene. Presqualene diphosphate + NADPH + H+ <=> Diphosphate + Squalene + NADP+ (R02872, EC 2.5.1.21). Catalysed by farnesyl-diphosphate farnesyltransferase: FDFT1.
3. Squalene => (S)-2,3-Epoxysqualene. Squalene + Oxygen + [Reduced NADPH---hemoprotein reductase] <=> (S)-2,3-Epoxysqualene + [Oxidized NADPH---hemoprotein reductase] + H2O (R02874, EC 1.14.14.17). Catalysed by squalene monooxygenase: SQLE (139315628).
4. (S)-2,3-Epoxysqualene <=> Lanosterol (R03199, EC 5.4.99.7). Catalysed by lanosterol synthase: 139315060, LSS (139327069).
5. Lanosterol => 4,4-Dimethyl-5alpha-cholesta-8,14,24-trien-3beta-ol. Reaction R05640. No gene is listed for this step.
6. 4,4-Dimethyl-5alpha-cholesta-8,14,24-trien-3beta-ol => 14-Demethyllanosterol. 14-Demethyllanosterol + NADP+ <=> 4,4-Dimethyl-5alpha-cholesta-8,14,24-trien-3beta-ol + NADPH + H+ (R05639, EC 1.3.1.70). Catalysed by Delta14-sterol reductase: TM7SF2 (139321901); Delta14-sterol reductase (lamin-B receptor): LBR (139308679).
7. 14-Demethyllanosterol => 4alpha-Methylzymosterol-4-carboxylate. Reaction R07509. No gene is listed for this step.
8. 4alpha-Methylzymosterol-4-carboxylate => 3-Keto-4-methylzymosterol. 4alpha-Methylzymosterol-4-carboxylate + NADP+ <=> 3-Keto-4-methylzymosterol + NADPH + H+ + CO2 (R07494, EC 1.1.1.170). Catalysed by sterol-4alpha-carboxylate 3-dehydrogenase (decarboxylating): NSDHL (139322910).
9. 3-Keto-4-methylzymosterol => 4alpha-Methylzymosterol. 3-Keto-4-methylzymosterol + NADPH + H+ <=> 4alpha-Methylzymosterol + NADP+ (R07495, EC 1.1.1.270). Catalysed by 17beta-estradiol 17-dehydrogenase / 3beta-hydroxysteroid 3-dehydrogenase: HSD17B7 (139313761).
10. 4alpha-Methylzymosterol => 4alpha-Carboxy-5alpha-cholesta-8,24-dien-3beta-ol. Reaction R12403. No gene is listed for this step.
11. 4alpha-Carboxy-5alpha-cholesta-8,24-dien-3beta-ol => Zymosterone. 4alpha-Carboxy-5alpha-cholesta-8,24-dien-3beta-ol + NADP+ <=> Zymosterone + NADPH + H+ + CO2 (R12404, EC 1.1.1.170). Catalysed by sterol-4alpha-carboxylate 3-dehydrogenase (decarboxylating): NSDHL.
12. Zymosterone => Zymosterol. Zymosterone + NADPH + H+ <=> Zymosterol + NADP+ (R12405, EC 1.1.1.270). Catalysed by 17beta-estradiol 17-dehydrogenase / 3beta-hydroxysteroid 3-dehydrogenase: HSD17B7.
13. Zymosterol <=> 5alpha-Cholest-8-en-3beta-ol. Zymosterol + NADPH + H+ <=> 5alpha-Cholest-8-en-3beta-ol + NADP+ (R07498, EC 1.3.1.72). Catalysed by Delta24-sterol reductase: DHCR24 (139314012).
14. 5alpha-Cholest-8-en-3beta-ol => Lathosterol. Lathosterol <=> 5alpha-Cholest-8-en-3beta-ol (R03353, EC 5.3.3.5). Catalysed by cholestenol Delta-isomerase: 139310871, 139312891.
15. Lathosterol => 7-Dehydrocholesterol. Lathosterol + 2 Ferrocytochrome b5 + Oxygen + 2 H+ <=> 7-Dehydrocholesterol + 2 Ferricytochrome b5 + 2 H2O (R07215, EC 1.14.19.20). Catalysed by Delta7-sterol 5-desaturase: SC5D (139323095).
16. 7-Dehydrocholesterol => Cholesterol. Cholesterol + NAD+ <=> 7-Dehydrocholesterol + NADH + H+ (R01451, EC 1.3.1.21). Catalysed by 7-dehydrocholesterol reductase: DHCR7 (139310885). Alternatively: Cholesterol + NADP+ <=> 7-Dehydrocholesterol + NADPH + H+ (R01456, EC 1.3.1.21). Catalysed by 7-dehydrocholesterol reductase: DHCR7.

[Further reactions]
- 4alpha-Methyl-5alpha-ergosta-8,14,24(28)-trien-3beta-ol => 4alpha-Methylfecosterol. 4alpha-Methyl-5alpha-ergosta-8,14,24(28)-trien-3beta-ol + NADPH + H+ <=> 4alpha-Methylfecosterol + NADP+ (R07483, EC 1.3.1.70). Catalysed by Delta14-sterol reductase: TM7SF2.
- 4alpha-Methylfecosterol <=> 24-Methylenelophenol (R07484, EC 5.3.3.5). Catalysed by cholestenol Delta-isomerase: 139310871, 139312891.
- Delta7-Avenasterol => 5-Dehydroavenasterol. Delta7-Avenasterol + 2 Ferrocytochrome b5 + Oxygen + 2 H+ <=> 5-Dehydroavenasterol + 2 Ferricytochrome b5 + 2 H2O (R07486, EC 1.14.19.20). Catalysed by Delta7-sterol 5-desaturase: SC5D.
- 5-Dehydroavenasterol <=> Isofucosterol (R07487, EC 1.3.1.21). Catalysed by 7-dehydrocholesterol reductase: DHCR7.
- Isofucosterol => beta-Sitosterol. Isofucosterol + NADPH + H+ <=> beta-Sitosterol + NADP+ (R07488, EC 1.3.1.-). Catalysed by Delta24-sterol reductase: DHCR24.
- Episterol => 5-Dehydroepisterol. Episterol + 2 Ferrocytochrome b5 + Oxygen + 2 H+ <=> 5-Dehydroepisterol + 2 Ferricytochrome b5 + 2 H2O (R07491, EC 1.14.19.20). Catalysed by Delta7-sterol 5-desaturase: SC5D.
- 5-Dehydroepisterol <=> 24-Methylenecholesterol (R07492, EC 1.3.1.21). Catalysed by 7-dehydrocholesterol reductase: DHCR7.
- 24-Methylenecholesterol => Campesterol. 24-Methylenecholesterol + NADPH + H+ <=> Campesterol + NADP+ (R07493, EC 1.3.1.-). Catalysed by Delta24-sterol reductase: DHCR24.
- Episterol => 5,7,24(28)-Ergostatrienol. Episterol + 2 Ferrocytochrome b5 + Oxygen + 2 H+ <=> 5,7,24(28)-Ergostatrienol + 2 Ferricytochrome b5 + 2 H2O (R07505). Catalysed by Delta7-sterol 5-desaturase: SC5D.
- 24-Methylenecholesterol => 24-epi-Campesterol. 24-Methylenecholesterol + NADPH + H+ <=> 24-epi-Campesterol + NADP+ (R11096, EC 1.3.1.-). Catalysed by Delta24-sterol reductase: DHCR24.
- Lanosterol <=> 24,25-Dihydrolanosterol. Lanosterol + NADPH + H+ <=> 24,25-Dihydrolanosterol + NADP+ (R03689, EC 1.3.1.72). Catalysed by Delta24-sterol reductase: DHCR24.
- 14-Demethyllanosterol <=> 4,4-Dimethyl-5alpha-cholesta-8-en-3beta-ol. 14-Demethyllanosterol + NADPH + H+ <=> 4,4-Dimethyl-5alpha-cholesta-8-en-3beta-ol + NADP+ (R07499, EC 1.3.1.72). Catalysed by Delta24-sterol reductase: DHCR24.
- Zymosterol <=> 5alpha-Cholesta-7,24-dien-3beta-ol (R04804, EC 5.3.3.5). Catalysed by cholestenol Delta-isomerase: 139310871, 139312891.
- 7-Dehydrodesmosterol <=> 7-Dehydrocholesterol. 7-Dehydrodesmosterol + NADPH + H+ <=> 7-Dehydrocholesterol + NADP+ (R07507, EC 1.3.1.72). Catalysed by Delta24-sterol reductase: DHCR24.
- Lathosterol <=> 5alpha-Cholesta-7,24-dien-3beta-ol. Lathosterol + NADP+ <=> 5alpha-Cholesta-7,24-dien-3beta-ol + NADPH + H+ (R05703, EC 1.3.1.72). Catalysed by Delta24-sterol reductase: DHCR24.
- Cholesterol <=> Desmosterol. Cholesterol + NADP+ <=> Desmosterol + H+ + NADPH (R01457, EC 1.3.1.72). Catalysed by Delta24-sterol reductase: DHCR24.
- Cholesterol <=> Cholesterol ester. Acyl-CoA + Cholesterol <=> CoA + Cholesterol ester (R01461, EC 2.3.1.26). Catalysed by sterol O-acyltransferase: 139310744.
- Cholesterol ester => Cholesterol. Cholesterol ester + H2O <=> Cholesterol + Fatty acid (R01462, EC 3.1.1.13). Catalysed by bile salt-stimulated lipase: CEL (139325686).
- Calcidiol => Secalciferol. Calcidiol + 2 Reduced adrenal ferredoxin + 2 H+ + Oxygen <=> Secalciferol + 2 Oxidized adrenal ferredoxin + H2O (R09516, EC 1.14.15.16). Catalysed by vitamin D3 24-hydroxylase: CYP24A1 (139314435).
- Calcitriol => Calcitetrol. Calcitriol + 2 Reduced adrenal ferredoxin + 2 H+ + Oxygen <=> Calcitetrol + 2 Oxidized adrenal ferredoxin + H2O (R09515, EC 1.14.15.16). Catalysed by vitamin D3 24-hydroxylase: CYP24A1.

[Modules complete in this genome]
- Cholecalciferol biosynthesis (M00103)
